Purine nucleoside salvage in Flavimobilis marinus

Class: Purine metabolism. Proteins placed by automatic annotation (unreviewed entries).

Member: purine-nucleoside phosphorylase (EC 2.4.2.1). Genes: SAMN04488035_0681 (A0A1I2DQZ9)
  a purine 2'-deoxy-D-ribonucleoside + phosphate = a purine nucleobase + 2-deoxy-alpha-D-ribose 1-phosphate [RHEA:36431]
